Predicted complex CPSF3-DNAAF2-LMO1-LMO3 and others
Organism: Homo sapiens
Complex Portal accession: CPX-20587

Components:
1. ZBTB43 (Zinc finger and BTB domain-containing protein 43, UniProt O43298)
2. LMO1 (Rhombotin-1, UniProt P25800)
3. MN1 (Transcriptional activator MN1, UniProt Q10571)
4. LSAMP (Limbic system-associated membrane protein, UniProt Q13449)
5. UBE3D (E3 ubiquitin-protein ligase E3D, UniProt Q7Z6J8)
6. LMO3 (LIM domain only protein 3, UniProt Q8TAP4)
7. DNAAF2 (Protein kintoun, UniProt Q9NVR5)
8. CPSF3 (Cleavage and polyadenylation specificity factor subunit 3, UniProt Q9UKF6)

hu.MAP: huMAP3_14094.1
Evidence: machine learning method evidence used in automatic assertion (ECO:0008004)